Protein lipoylation via endogenous pathway in Paraglaciecola arctica BSs20135

Class: Protein modification. Proteins placed by automatic annotation (unreviewed entries).

Sub-pathway: protein N(6)-(lipoyl)lysine from octanoyl-[acyl-carrier-protein]
Step 1 of 2: lipoyl(octanoyl) transferase (EC 2.3.1.181). Genes: lipB (GARC_1099, K6Z3R4)
  octanoyl-[ACP] + L-lysyl-[protein] = N(6)-octanoyl-L-lysyl-[protein] + holo-[ACP] + H(+) [RHEA:17665]
Step 2 of 2: lipoyl synthase (EC 2.8.1.8). Genes: lipA (GARC_1098, K6XBR7)
  [[Fe-S] cluster scaffold protein carrying a second [4Fe-4S](2+) cluster] + N(6)-octanoyl-L-lysyl-[protein] + 2 oxidized [2Fe-2S]-[ferredoxin] + 2 S-adenosyl-L-methionine + 4 H(+) = [[Fe-S] cluster scaffold protein] + N(6)-[(R)-dihydrolipoyl]-L-lysyl-[protein] + 4 Fe(3+) + 2 hydrogen sulfide + 2 5'-deoxyadenosine + 2 L-methionine + 2 reduced [2Fe-2S]-[ferredoxin] [RHEA:16585]
